MapMan bin: Cytoskeleton organisation > microfilament network > actin organisation > regulator protein (SCAB)
Species: Miscanthus sinensis
Database: MapMan bin assignment (PLAZA 5.0)
Identifier: 20.2.3.1
Parent bin: Cytoskeleton organisation > microfilament network > actin organisation

Genes assigned to this bin (6):
Misin01G344300, Misin02G336100, Misin04G374600, Misin05G304600, Misin06G295000, MisinT199800
